Arginine and proline metabolism - Halostagnicola larsenii
KEGG pathway hlr00330
Organism: Halostagnicola larsenii (Prokaryotes > Archaea > Methanobacteriota > Halostagnicola)
Genes are placed on KEGG's reference pathway by orthology. The organism may not use every step.
Class: Metabolism > Amino acid metabolism

Proline biosynthesis, glutamate => proline (module M00015, complete in this genome):
1. L-Glutamate => L-Glutamyl 5-phosphate. ATP + L-Glutamate <=> ADP + L-Glutamyl 5-phosphate (R00239, EC 2.7.2.11). Catalysed by glutamate 5-kinase: HALLA_03690.
2. L-Glutamyl 5-phosphate => L-Glutamate 5-semialdehyde. L-Glutamate 5-semialdehyde + Orthophosphate + NADP+ <=> L-Glutamyl 5-phosphate + NADPH + H+ (R03313, EC 1.2.1.41). Catalysed by glutamate-5-semialdehyde dehydrogenase: HALLA_03695.
3. L-Glutamate 5-semialdehyde <=> (S)-1-Pyrroline-5-carboxylate. L-Glutamate 5-semialdehyde <=> (S)-1-Pyrroline-5-carboxylate + H2O (R03314). Non-enzymatic.
4. (S)-1-Pyrroline-5-carboxylate <=> L-Proline. L-Proline + NADP+ <=> (S)-1-Pyrroline-5-carboxylate + NADPH + H+ (R01251, EC 1.5.1.2). Catalysed by pyrroline-5-carboxylate reductase: HALLA_03685.

Proline metabolism (module M00972, partly present):
1. L-Ornithine <=> L-Glutamate 5-semialdehyde. Reaction R00667. No gene is listed for this step.
2. L-Glutamate 5-semialdehyde <=> (S)-1-Pyrroline-5-carboxylate. L-Glutamate 5-semialdehyde <=> (S)-1-Pyrroline-5-carboxylate + H2O (R03314). Non-enzymatic.
3. (S)-1-Pyrroline-5-carboxylate <=> L-Proline. L-Proline + NAD+ <=> (S)-1-Pyrroline-5-carboxylate + NADH + H+ (R01248, EC 1.5.1.2). Catalysed by pyrroline-5-carboxylate reductase: HALLA_03685. Alternatively: Reaction R01251 (HALLA_03685), as in step 4 of module M00015.
4. L-Proline => (S)-1-Pyrroline-5-carboxylate. L-Proline + Quinone <=> (S)-1-Pyrroline-5-carboxylate + Hydroquinone (R01253, EC 1.5.5.2). Catalysed by proline dehydrogenase: HALLA_16600.

Polyamine biosynthesis, arginine => agmatine => putrescine => spermidine (module M00133, partly present):
1. L-Arginine => Agmatine. L-Arginine <=> Agmatine + CO2 (R00566, EC 4.1.1.19). Catalysed by arginine decarboxylase: HALLA_17250.
2. Agmatine => Putrescine. Agmatine + H2O <=> Putrescine + Urea (R01157, EC 3.5.3.11). Catalysed by agmatinase: HALLA_16445.
3. New starting compound: S-Adenosyl-L-methionine => S-Adenosylmethioninamine. Reaction R00178. No gene is listed for this step.
4. S-Adenosylmethioninamine + Putrescine => Spermidine. Reaction R01920. No gene is listed for this step.

Further reactions:
  N4-Acetylaminobutanal => 4-Acetamidobutanoate. N4-Acetylaminobutanal + NAD+ + H2O <=> 4-Acetamidobutanoate + NADH + H+ (R05050, EC 1.2.1.3). Catalysed by aldehyde dehydrogenase (NAD+): HALLA_01880, HALLA_01910, HALLA_02125, HALLA_02535, HALLA_04185, HALLA_14380, HALLA_16590.
  Putrescine => gamma-L-Glutamylputrescine. ATP + L-Glutamate + Putrescine <=> ADP + Orthophosphate + gamma-L-Glutamylputrescine (R07414, EC 6.3.1.11). Catalysed by gamma-glutamylputrescine synthase: HALLA_03560.
  L-Arginine => L-Ornithine. L-Arginine + H2O <=> L-Ornithine + Urea (R00551, EC 3.5.3.1). Catalysed by arginase: HALLA_15660.
  4-Guanidinobutanamide => 4-Guanidinobutanoate. 4-Guanidinobutanamide + H2O <=> 4-Guanidinobutanoate + Ammonia (R03180, EC 3.5.1.4). Catalysed by amidase: HALLA_01440, HALLA_20165.
  4-Aminobutyraldehyde => 4-Aminobutanoate. 4-Aminobutyraldehyde + NADP+ + H2O <=> 4-Aminobutanoate + NADPH + H+ (R01986, EC 1.2.1.3). Catalysed by aldehyde dehydrogenase (NAD+): HALLA_01880, HALLA_01910, HALLA_02125, HALLA_02535, HALLA_04185, HALLA_14380, HALLA_16590.
  4-Aminobutyraldehyde => 4-Aminobutanoate. 4-Aminobutyraldehyde + NAD+ + H2O <=> 4-Aminobutanoate + NADH + H+ (R02549, EC 1.2.1.3). Catalysed by aldehyde dehydrogenase (NAD+): HALLA_01880, HALLA_01910, HALLA_02125, HALLA_02535, HALLA_04185, HALLA_14380, HALLA_16590.
  Creatinine <=> Creatine. Creatinine + H2O <=> Creatine (R01884, EC 3.5.2.10). Catalysed by creatinine amidohydrolase: HALLA_01010, HALLA_06045, HALLA_10515, HALLA_12850.
  Creatinine => N-Methylhydantoin. Creatinine + H2O <=> N-Methylhydantoin + Ammonia (R02922, EC 3.5.4.21). Catalysed by cytosine/creatinine deaminase: HALLA_02350.
  N-Methylhydantoin <=> N-Carbamoylsarcosine. ATP + N-Methylhydantoin + 2 H2O <=> ADP + Orthophosphate + N-Carbamoylsarcosine (R03187, EC 3.5.2.14). Catalysed by N-methylhydantoinase A: HALLA_01795, HALLA_10255; N-methylhydantoinase B: HALLA_10250.
  L-1-Pyrroline-3-hydroxy-5-carboxylate => Hydroxyproline. Hydroxyproline + NAD+ <=> L-1-Pyrroline-3-hydroxy-5-carboxylate + NADH + H+ (R03291, EC 1.5.1.2). Catalysed by pyrroline-5-carboxylate reductase: HALLA_03685.
  L-1-Pyrroline-3-hydroxy-5-carboxylate => Hydroxyproline. Hydroxyproline + NADP+ <=> L-1-Pyrroline-3-hydroxy-5-carboxylate + NADPH + H+ (R03293, EC 1.5.1.2). Catalysed by pyrroline-5-carboxylate reductase: HALLA_03685.
  L-erythro-4-Hydroxyglutamate => (4R)-4-Hydroxy-2-oxoglutarate. L-erythro-4-Hydroxyglutamate + 2-Oxoglutarate <=> (4R)-4-Hydroxy-2-oxoglutarate + L-Glutamate (R05052, EC 2.6.1.1). Catalysed by aspartate aminotransferase: HALLA_09070, HALLA_12690.
  L-Proline <=> D-Proline (R01255, EC 5.1.1.4). Catalysed by proline racemase: HALLA_17765.

Other genes on the map:
  HALLA_15975: hypothetical protein [K28013; EC 4.3.1.12]

Compounds on the reference map, across all species:
Peptide; S-Adenosyl-L-methionine; Pyruvate; L-Glutamate; Glyoxylate; L-Arginine; L-Ornithine; Urea; Putrescine; L-Proline; Agmatine; Sarcosine; p-Coumaroyl-CoA; Creatine; Spermidine; 4-Aminobutanoate; Feruloyl-CoA; 5-Aminopentanoate; N-Carbamoylputrescine; L-Aspartate 4-semialdehyde; Nitric oxide; 4-Aminobutyraldehyde; Guanidinoacetate; Spermine; D-Proline; Creatinine; Homocarnosine; 1,3-Diaminopropane; 4-Guanidinobutanoate; N-Carbamoylsarcosine; 5-Amino-2-oxopentanoic acid; S-Adenosylmethioninamine; Hydroxyproline; L-Glutamate 5-semialdehyde; N-Acetyl-L-glutamate 5-semialdehyde; Nopaline; Phosphocreatine; N-Methylhydantoin; 4-Guanidinobutanal; N-Acetylputrescine; 4-Acetamidobutanoate; 4-Guanidinobutanamide; Phosphoguanidinoacetate; L-Glutamyl 5-phosphate; N2-Succinyl-L-arginine; Norspermidine; N2-Succinyl-L-ornithine; 1-Pyrroline-2-carboxylate; 5-Guanidino-2-oxopentanoate; (S)-1-Pyrroline-5-carboxylate; Octopine; L-1-Pyrroline-3-hydroxy-5-carboxylate; trans-3-Hydroxy-L-proline; N-Succinyl-L-glutamate; N-Succinyl-L-glutamate 5-semialdehyde; N(omega)-Hydroxyarginine; N4-Acetylaminobutanal; L-4-Hydroxyglutamate semialdehyde; L-Arginine phosphate; (4R)-4-Hydroxy-2-oxoglutarate; L-erythro-4-Hydroxyglutamate; Feruloylputrescine; gamma-L-Glutamylputrescine; gamma-Glutamyl-gamma-aminobutyraldehyde; 4-(L-gamma-Glutamylamino)butanoate; Carboxyspermidine; Carboxynorspermidine; p-Coumaroylputrescine; cis-3-Hydroxy-L-proline; N1-(3-Aminopropyl)agmatine; N1-[(S)-3-amino-3-carboxypropyl]agmatine

Modules complete in this genome:
  Proline biosynthesis, glutamate => proline (M00015)

Related pathways:
  Citrate cycle (TCA cycle); Arginine biosynthesis; Alanine, aspartate and glutamate metabolism; Glycine, serine and threonine metabolism; Cysteine and methionine metabolism; Lysine degradation; beta-Alanine metabolism; D-Amino acid metabolism; Glutathione metabolism; Glyoxylate and dicarboxylate metabolism; Butanoate metabolism; Pantothenate and CoA biosynthesis
